Organism: Chondrus crispus
Source: MapMan bin assignment (Mercator4 X4, Ensembl Plants 39)

Genes assigned to this bin (1):
- CHC_T00004326001 (hypothetical protein)

MapMan bin: Solute transport > channels > CorA family > MRS/MGT metal cation transporter
Identifier: 24.3.3.1
Parent bin: Solute transport > channels > CorA family
